FMN biosynthesis in Texcoconibacillus texcoconensis

Class: Cofactor biosynthesis. Proteins placed by automatic annotation (unreviewed entries).

Sub-pathway: FMN from riboflavin (ATP route)
Step 1 of 1: riboflavin kinase (EC 2.7.1.26); FAD synthase (EC 2.7.7.2). Genes: HNQ41_000170 (A0A840QCI5)
  riboflavin + ATP = FMN + ADP + H(+) [RHEA:14357]
  FMN + ATP + H(+) = FAD + diphosphate [RHEA:17237]
